Polycomb repressive complex - Amphiprion ocellaris (clown anemonefish)
KEGG pathway aoce03083
Organism: Amphiprion ocellaris (clown anemonefish) (Eukaryotes > Animals > Fishes > other Teleostei)
The steps and any description are KEGG's general ones. This genome's genes are matched to them by orthology.
Class: Genetic Information Processing > Chromosome

Genes
- skp1 (111583951): S-phase kinase-associated protein 1 [K03094]
- csnk2b (111582298): casein kinase II subunit beta [K03115]
- 111588843: casein kinase II subunit beta [K03115]
- max (111569562): protein max isoform X1 [K04453]
- 111588183: protein max-like [K04453]
- crebbpa (111569890): CREB-binding protein-like isoform X1 [K04498; EC 2.3.1.48]
- ep300b (111570317): histone acetyltransferase p300-like isoform X1 [K04498; EC 2.3.1.48]
- ep300a (111574397): histone acetyltransferase p300-like isoform X1 [K04498; EC 2.3.1.48]
- crebbpb (111582511): CREB-binding protein-like isoform X1 [K04498; EC 2.3.1.48]
- tfdp1a (111578745): transcription factor Dp-1 [K04683]
- 111582971: transcription factor Dp-1-like [K04683]
- 111578469: probable histone deacetylase 1-B isoform X1 [K06067; EC 3.5.1.98]
- 111579063: probable histone deacetylase 1-B [K06067; EC 3.5.1.98]
- hdac2 (111587130): histone deacetylase 2 isoform X1 [K06067; EC 3.5.1.98]
- ube2d2 (111567598): ubiquitin-conjugating enzyme E2 D2 [K06689; EC 2.3.2.23]
- ube2d3 (111578754): ubiquitin-conjugating enzyme E2 D3 isoform X2 [K06689; EC 2.3.2.23]
- 111581548: ubiquitin-conjugating enzyme E2 D4-like [K06689; EC 2.3.2.23]
- ube2d4 (111582571): ubiquitin-conjugating enzyme E2 D4 [K06689; EC 2.3.2.23]
- 111583747: ubiquitin-conjugating enzyme E2 2-like isoform X1 [K06689; EC 2.3.2.23]
- ube2d1b (111588284): ubiquitin-conjugating enzyme E2 D1b [K06689; EC 2.3.2.23]
- bap1 (111563221): ubiquitin carboxyl-terminal hydrolase BAP1 isoform X1 [K08588; EC 3.4.19.12]
- yy1b (111585869): transcriptional repressor protein YY1-like isoform X1 [K09201]
- yy1a (111588533): transcriptional repressor protein YY1-like [K09201]
- e2f6 (111574276): transcription factor E2F6-like [K09390]
- foxk1 (111566929): forkhead box protein K1 [K09404]
- foxk2b (111574866): forkhead box protein K2-like [K09404]
- foxk2a (111577810): forkhead box protein K2-like [K09404]
- ogt.1 (111565562): UDP-N-acetylglucosamine--peptide N-acetylglucosaminyltransferase 110 kDa subunit isoform X1 [K09667; EC 2.4.1.255]
- kdm2aa (111568501): lysine-specific demethylase 2A-like isoform X1 [K10276; EC 1.14.11.27]
- kdm2ab (111576508): lysine-specific demethylase 2A isoform X1 [K10276; EC 1.14.11.27]
- kdm2ba (111581378): lysine-specific demethylase 2B-like isoform X1 [K10276; EC 1.14.11.27]
- kdm2bb (111581834): lysine-specific demethylase 2B-like isoform X1 [K10276; EC 1.14.11.27]
- 111568552: E3 ubiquitin-protein ligase RING2-A-like [K10695; EC 2.3.2.27]
- rnf2 (111584930): E3 ubiquitin-protein ligase RING2 [K10695; EC 2.3.2.27]
- 111572897: histone-binding protein RBBP7 isoform X1 [K10752]
- rbbp4 (111576125): histone-binding protein RBBP4-like [K10752]
- 111577897: histone-binding protein RBBP4 [K10752]
- ezh2 (111570645): histone-lysine N-methyltransferase EZH2 [K11430; EC 2.1.1.356]
- cbx2 (111562895): chromobox protein homolog 2-like [K11451]
- 111568440: chromobox protein homolog 2-like isoform X1 [K11451]
- 111577320: E3 SUMO-protein ligase CBX4-like [K11452; EC 2.3.2.-]
- cbx4 (111577364): E3 SUMO-protein ligase CBX4-like [K11452; EC 2.3.2.-]
- nptxrb (111588199): chromobox protein 6 [K11453]
- cbx7a (111570338): chromo domain-containing protein cec-1-like [K11454]
- cbx7b (111574404): chromobox protein homolog 7 [K11454]
- cbx8b (111577322): chromobox protein homolog 8-like [K11455]
- cbx8a (111577361): chromobox protein homolog 8-like [K11455]
- 111568086: polyhomeotic-like protein 1 isoform X1 [K11456]
- phc1 (111576849): polyhomeotic-like protein 1 [K11456]
- phc2a (111571772): polyhomeotic-like protein 2 [K11457]
- phc2b (111580041): polyhomeotic-like protein 2 [K11457]
- phc3a (111565544): polyhomeotic-like protein 3 [K11458]
- 111583761: polyhomeotic-like protein 3 isoform X1 [K11458]
- bmi1a (111569764): polycomb complex protein BMI-1 [K11459]
- pcgf2 (111575064): polycomb group RING finger protein 2 [K11460]
- scmh1 (111563379): polycomb protein SCMH1 isoform X1 [K11461]
- eed (111568145): polycomb protein EED [K11462]
- suz12b (111574076): polycomb protein SUZ12 isoform X1 [K11463]
- 111576399: polycomb protein suz12-B-like [K11463]
- scml2 (111567337): polycomb protein SCMH1-like isoform X1 [K11465]
- scml2 (111581775): sex comb on midleg-like protein 2 isoform X1 [K11465]
- phf1 (111577911): PHD finger protein 1-like [K11467]
- 111575175: YY1-associated factor 2-like [K11468]
- yaf2 (111579803): YY1-associated factor 2 isoform X1 [K11468]
- rybpb (111589037): RING1 and YY1-binding protein [K11469]
- pcgf6 (111574683): polycomb group RING finger protein 6 [K11470]
- asxl2 (111569931): putative Polycomb group protein ASXL2 isoform X1 [K11471]
- asxl1 (111588290): putative Polycomb group protein ASXL1 [K11471]
- jarid2b (111575712): protein Jumonji isoform X1 [K11478]
- aurkb (111586350): aurora kinase B-like [K11479; EC 2.7.11.1]
- mtf2 (111576268): metal-response element-binding transcription factor 2 isoform X1 [K11485]
- phf19 (111573065): PHD finger protein 19 isoform X1 [K11486]
- pcgf1 (111570076): polycomb group RING finger protein 1 isoform X1 [K11487]
- pcgf3 (111578485): polycomb group RING finger protein 3 isoform X1 [K11488]
- pcgf5b (111566249): polycomb group RING finger protein 5 isoform X1 [K11489]
- cbx3a (111579711): chromobox protein homolog 3-like isoform X1 [K11586]
- cbx3b (111588833): chromobox protein homolog 3-like [K11586]
- 111577754: DDB1- and CUL4-associated factor 7-like [K11805]
- dcaf7 (111588897): DDB1- and CUL4-associated factor 7 [K11805]
- usp7 (111580447): ubiquitin carboxyl-terminal hydrolase 7-like [K11838; EC 3.4.19.12]
- 111581531: ubiquitin carboxyl-terminal hydrolase 7 [K11838; EC 3.4.19.12]
- usp16 (111563700): ubiquitin carboxyl-terminal hydrolase 16 isoform X1 [K11844; EC 3.4.19.12]
- usp45 (111575793): ubiquitin carboxyl-terminal hydrolase 45 isoform X1 [K11844; EC 3.4.19.12]
- tex10 (111577825): testis-expressed protein 10 homolog [K14827]
- wdr5 (111563718): WD repeat-containing protein 5 [K14963]
- hcfc1a (111573965): host cell factor 1-like [K14966]
- hcfc1b (111585595): host cell factor 1-like [K14966]
- ezh1 (111564547): histone-lysine N-methyltransferase EZH1 isoform X1 [K17451; EC 2.1.1.356]
- aebp2 (111563579): zinc finger protein aebp2-like [K17452]
- aebp2 (111573633): zinc finger protein AEBP2 [K17452]
- auts2a (111576793): autism susceptibility gene 2 protein isoform X1 [K23214]
- 111566052: BCL-6 corepressor-like isoform X1 [K23215]
- bcor (111585076): BCL-6 corepressor isoform X1 [K23215]
- mbd5 (111564006): methyl-CpG-binding domain protein 5 [K23219]
- mgaa (111583357): uncharacterized protein LOC111583357 isoform X1 [K23399]
- magl (111585915): MAX gene-associated protein-like [K23399]
- bcorl1 (111573937): BCL-6 corepressor-like protein 1 isoform X1 [K26199]
- fbrs (111588312): autism susceptibility gene 2 protein homolog isoform X1 [K26253]
- fbrsl1 (111569428): fibrosin-1-like protein isoform X1 [K26254]
- lcor (111586081): ligand-dependent corepressor-like [K26260]
- sfmbt2 (111574064): scm-like with four MBT domains protein 2 isoform X1 [K26269]
- sfmbt1 (111588768): scm-like with four MBT domains protein 1 isoform X1 [K26269]
- mbd6 (111585307): methyl-CpG-binding domain protein 5-like isoform X1 [K26585]
